Ralstonia solanacearum FJAT1452.F1

Carbohydrate-active enzymes of this genome, by CAZy family (locus or protein name [GenBank protein]).
Taxonomy ID: 305
Lineage: cellular organisms; Bacteria; Pseudomonadati; Pseudomonadota; Betaproteobacteria; Burkholderiales; Burkholderiaceae; Ralstonia; species complex; Ralstonia solanacearum
Glycoside Hydrolases (GH) in 43 proteins; GlycosylTransferases (GT) in 34 proteins; Polysaccharide Lyases (PL) in 2 proteins; Carbohydrate Esterases (CE) in 6 proteins; Carbohydrate-Binding Modules (CBM) in 12 proteins

GH3
  HI795_13440 [QKM28842.1]
  HI795_12030 (NagZ) [QKM28587.1]
GH5
  HI795_17750 [QKM29819.1]
GH6+CBM2
  HI795_19635 [QKM31130.1]
GH13
  HI795_18130 (TreS) [QKM29881.1]
  HI795_18105 (TreY) [QKM29876.1]
GH15
  HI795_09925 [QKM28217.1]
GH18+CBM5
  HI795_18305 [QKM29910.1]
GH23
  HI795_16730 [QKM29718.1]
  HI795_03820 [QKM27107.1]
  HI795_13750 [QKM28898.1]
  HI795_06215 [QKM27553.1]
  HI795_12500 [QKM28677.1]
GH23+CBM50
  HI795_08220 [QKM27913.1]
GH24
  HI795_12925 [QKM28751.1]
  HI795_01665 [QKM26738.1]
GH28
  HI795_20885 [QKM30363.1]
  HI795_21125 [QKM30402.1]
  HI795_09310 [QKM29629.1]
GH31
  HI795_11945 [QKM28574.1]
GH32
  HI795_23350 [QKM30780.1]
GH37
  HI795_18315 (TreA) [QKM29912.1]
GH73
  HI795_18675 (FlgJ) [QKM29976.1]
GH77
  HI795_18110 (MalQ) [QKM29877.1]
GH102
  HI795_03485 [QKM27051.1]
GH103
  HI795_23130 [QKM30743.1]
  HI795_12725 (MltB) [QKM28717.1]
GH135
  HI795_17305 [QKM29747.1]
GH166+CE21
  HI795_06290 [QKM27566.1]
  HI795_01890 [QKM26770.1]
GH186
  HI795_02285 [QKM26838.1]
  HI795_03320 [QKM27019.1]
  HI795_18240 [QKM29901.1]
GH191
  HI795_06445 [QKM29600.1]
GHnc
  HI795_03380 [QKM27031.1]
  HI795_20925 [QKM31146.1]
  HI795_09435 (MltG) [QKM28131.1]
GHnc+GH13
  HI795_18135 [QKM29882.1]
GT2
  HI795_06655 [QKM27634.1]
  HI795_13870 [QKM29685.1]
  HI795_18365 (PgaC) [QKM29919.1]
  HI795_03315 (MdoH) [QKM27018.1]
  HI795_15335 [QKM29178.1]
  HI795_13860 [QKM28917.1]
  HI795_06660 [QKM27635.1]
  HI795_18755 [QKM31115.1]
  HI795_10670 [QKM28351.1]
  HI795_06665 [QKM27636.1]
  HI795_18860 [QKM30010.1]
GT4
  HI795_07270 [QKM29611.1]
  HI795_21915 [QKM30532.1]
  HI795_21895 [QKM30528.1]
  HI795_06315 (PelF) [QKM27571.1]
GT5
  HI795_18140 (GlgA) [QKM29883.1]
GT9
  HI795_13840 (WaaC) [QKM28914.1]
  HI795_19910 (WaaC) [QKM30185.1]
  HI795_14650 (WaaF) [QKM29052.1]
GT19
  HI795_10135 (LpxB) [QKM28251.1]
GT20
  HI795_22425 (OtsA) [QKM30617.1]
  HI795_20395 (OtsA) [QKM30273.1]
GT28
  HI795_03670 (MurG) [QKM27082.1]
GT30
  HI795_13835 [QKM28913.1]
GT32
  HI795_18865 [QKM30011.1]
GT51
  HI795_02735 [QKM26917.1]
  HI795_04015 (MtgA) [QKM27143.1]
GT83
  HI795_22900 [QKM30701.1]
  HI795_10655 [QKM28348.1]
GT104
  HI795_12015 (EarP) [QKM28585.1]
GT119
  HI795_03665 (FtsW) [QKM27081.1]
  HI795_16860 (RodA) [QKM29460.1]
GT121
  HI795_06650 [QKM27633.1]
GT122
  HI795_13865 [QKM28918.1]
PL3
  HI795_04020 [QKM27144.1]
PLnc
  HI795_21900 [QKM30529.1]
CE4
  HI795_07075 (PuuE) [QKM27707.1]
CE4+GH153
  HI795_18360 (PgaB) [QKM31110.1]
CE8
  HI795_17655 [QKM31094.1]
CE11
  HI795_03705 [QKM27089.1]
CBM32
  HI795_18325 [QKM29914.1]
CBM48+GH13
  HI795_18115 (TreZ) [QKM29878.1]
  HI795_18120 (GlgX) [QKM29879.1]
  HI795_18125 (GlgB) [QKM29880.1]
CBM50
  HI795_11980 [QKM28581.1]
  HI795_06940 (LysM) [QKM27686.1]
  HI795_11255 [QKM28457.1]
  HI795_16830 [QKM29719.1]
CBM63
  HI795_13200 [QKM28797.1]